Bacterial cellulose biosynthesis in Legionella drancourtii LLAP12

Class: Glycan metabolism. Proteins placed by automatic annotation (unreviewed entries).

Other members. Genes: LDG_8012 (G9ERU4)
